Glycolysis in Lacibacter sediminis S13-6-22

Genome GCF_014168535.1 (Bacteroidota); 10 of 18 orthologous groups present.

- Pgi, Glucose-6-phosphate isomerase (COG0166; EC 5.3.1.9): H4075_RS14220 (WP_182801495.1, 542 aa)
  alpha-D-glucose 6-phosphate = beta-D-fructose 6-phosphate
- PfkA, 6-phosphofructokinase, ATP- or PPi-dependent (COG0205; EC 2.7.1.11;EC 2.7.1.90): H4075_RS09110 (WP_182806108.1, 327 aa)
  beta-D-fructose 6-phosphate + ATP = beta-D-fructose 1,6-bisphosphate + ADP + H(+); beta-D-fructose 6-phosphate + diphosphate = beta-D-fructose 1,6-bisphosphate + phosphate + H(+)
- RbsK, 6-phosphofructokinase, ribokinase family (COG0524; EC 2.7.1.11): H4075_RS01365 (WP_182803442.1, 307 aa), H4075_RS07390 (WP_182805546.1, 305 aa), H4075_RS19710 (WP_182802527.1, 348 aa), H4075_RS19715 (WP_182802528.1, 341 aa), H4075_RS20770 (WP_182802727.1, 316 aa)
  beta-D-fructose 6-phosphate + ATP = beta-D-fructose 1,6-bisphosphate + ADP + H(+)
- Fba, Fructose bisphosphate aldolase, class II (COG0191; EC 4.1.2.13): H4075_RS11860 (WP_182801058.1, 355 aa)
  beta-D-fructose 1,6-bisphosphate = D-glyceraldehyde 3-phosphate + dihydroxyacetone phosphate
- TpiA, Triosephosphate isomerase (COG0149; EC 5.3.1.1): H4075_RS10875 (WP_182806536.1, 253 aa)
  D-glyceraldehyde 3-phosphate = dihydroxyacetone phosphate
- GapA, Glyceraldehyde-3-phosphate dehydrogenase (COG0057; EC 1.2.1.12): H4075_RS03755 (WP_182804285.1, 336 aa)
  D-glyceraldehyde 3-phosphate + phosphate + NAD(+) = (2R)-3-phospho-glyceroyl phosphate + NADH + H(+)
- Pgk, 3-phosphoglycerate kinase (COG0126; EC 2.7.2.3): H4075_RS03765 (WP_182804289.1, 400 aa)
  (2R)-3-phosphoglycerate + ATP = (2R)-3-phospho-glyceroyl phosphate + ADP
- GpmI, Phosphoglycerate mutase, BPG-independent (COG0696; EC 5.4.2.12): H4075_RS17965 (WP_182802201.1, 506 aa)
  (2R)-2-phosphoglycerate = (2R)-3-phosphoglycerate
- Eno, Enolase (COG0148; EC 4.2.1.11): H4075_RS17800 (WP_182802169.1, 430 aa)
  (2R)-2-phosphoglycerate = phosphoenolpyruvate + H2O
- PykF, Pyruvate kinase (COG0469; EC 2.7.1.40): H4075_RS09105 (WP_182806106.1, 498 aa)
  pyruvate + ATP = phosphoenolpyruvate + ADP + H(+)
Not found in this genome: Glk (COG0837), Hxk (COG5026), OxdD (COG2140), Pfk2 (COG4809), Fba1 (COG3588), FbaB (COG1830), GpmA (COG0588), ApgM (COG3635)
